A KEGG organism pathway
Organism: Acyrthosiphon pisum (pea aphid) (Eukaryotes > Animals > Insects > other Insecta)
The steps and any description are KEGG's general ones. This genome's genes are matched to them by orthology.

[Reactions]
  Hydrogen selenide => Selenophosphoric acid. ATP + Hydrogen selenide + H2O <=> AMP + Selenophosphoric acid + Orthophosphate (R03595, EC 2.7.9.3). Catalysed by selenide, water dikinase: Sps1 (100168933).
  O-Phosphoseryl-tRNA(Sec) + Selenophosphoric acid => L-Selenocysteinyl-tRNA(Sec). O-Phosphoseryl-tRNA(Sec) + Selenophosphoric acid + H2O <=> L-Selenocysteinyl-tRNA(Sec) + 2 Orthophosphate (R08224, EC 2.9.1.2). Catalysed by O-phospho-L-seryl-tRNASec:L-selenocysteinyl-tRNA synthase: SecS (100160680).
  Selenate => Adenylyl selenate. ATP + Selenate <=> Diphosphate + Adenylyl selenate (R04929, EC 2.7.7.4). Catalysed by 3'-phosphoadenosine 5'-phosphosulfate synthase: 100168550, 100571797, 100571805, 107882139.
  Se-Methyl-L-selenocysteine => Methaneselenol. Se-Methyl-L-selenocysteine + H2O <=> Pyruvate + Ammonia + Methaneselenol (R09366, EC 4.4.1.1, 4.4.1.13). Catalysed by kynurenine---oxoglutarate transaminase / cysteine-S-conjugate beta-lyase / glutamine---phenylpyruvate transaminase: Kyat (100160464), 100164839; cystathionine gamma-lyase: 100159197, Cth (100159560).
  Se-Methyl-L-selenocysteine => Methylselenopyruvate. Se-Methyl-L-selenocysteine + 4-Methylthio-2-oxobutanoic acid <=> Methylselenopyruvate + L-Methionine (R09373, EC 2.6.1.-). Catalysed by kynurenine---oxoglutarate transaminase / cysteine-S-conjugate beta-lyase / glutamine---phenylpyruvate transaminase: Kyat, 100164839.
  L-Selenocystathionine => Selenohomocysteine. L-Selenocystathionine + H2O <=> Selenohomocysteine + Ammonia + Pyruvate (R04941, EC 4.4.1.13). Catalysed by kynurenine---oxoglutarate transaminase / cysteine-S-conjugate beta-lyase / glutamine---phenylpyruvate transaminase: Kyat, 100164839.
  L-Selenomethionine => Methaneselenol. L-Selenomethionine + H2O <=> Methaneselenol + Ammonia + 2-Oxobutanoate (R04770, EC 4.4.1.1). Catalysed by cystathionine gamma-lyase: 100159197, Cth.
  L-Selenomethionine => Selenomethionyl-tRNA(Met). ATP + L-Selenomethionine + tRNA(Met) <=> AMP + Diphosphate + Selenomethionyl-tRNA(Met) (R04773, EC 6.1.1.10). Catalysed by methionyl-tRNA synthetase: MetRS-m (100162212), MetRS (100575143).
  Selenite => Hydrogen selenide. Hydrogen selenide + 3 NADP+ + 3 H2O <=> Selenite + 3 NADPH + 5 H+ (R03596, EC 1.8.1.9). Catalysed by thioredoxin reductase (NADPH): Trxr1 (100163001).
  Methylselenic acid => Methaneselenol. 2 NADPH + 2 H+ + Methylselenic acid <=> 2 NADP+ + 2 H2O + Methaneselenol (R09372, EC 1.8.1.9). Catalysed by thioredoxin reductase (NADPH): Trxr1.

The pathway described above: Selenocompound metabolism - Acyrthosiphon pisum (pea aphid)
KEGG pathway api00450
Class: Metabolism > Metabolism of other amino acids
